Fatty acid biosynthesis - Thioclava nitratireducens
KEGG pathway thw00061
Organism: Thioclava nitratireducens (Prokaryotes > Bacteria > Alphaproteobacteria > Thioclava)
The steps and any description are KEGG's general ones. This genome's genes are matched to them by orthology.
Class: Metabolism > Lipid metabolism

Fatty acid biosynthesis, elongation (module M00083, complete in this genome)
1) Acetyl-[acyl-carrier protein] + Malonyl-[acyl-carrier protein] => Acetoacetyl-[acp]. Acetyl-[acyl-carrier protein] + Malonyl-[acyl-carrier protein] <=> Acetoacetyl-[acp] + CO2 + Acyl-carrier protein (R04355, EC 2.3.1.179, 2.3.1.41). Catalysed by 3-oxoacyl-[acyl-carrier-protein] synthase I: BMG03_14875; 3-oxoacyl-[acyl-carrier-protein] synthase II: BMG03_12175.
2) Acetoacetyl-[acp] <=> (3R)-3-Hydroxybutanoyl-[acyl-carrier protein]. (3R)-3-Hydroxybutanoyl-[acyl-carrier protein] + NADP+ <=> Acetoacetyl-[acp] + NADPH + H+ (R04533, EC 1.1.1.100). Catalysed by 3-oxoacyl-[acyl-carrier protein] reductase: fabG (BMG03_02940), BMG03_09905, BMG03_12195, BMG03_12710, BMG03_15160.
3) (3R)-3-Hydroxybutanoyl-[acyl-carrier protein] <=> But-2-enoyl-[acyl-carrier protein]. (3R)-3-Hydroxybutanoyl-[acyl-carrier protein] <=> But-2-enoyl-[acyl-carrier protein] + H2O (R04428, EC 4.2.1.59). Catalysed by 3-hydroxyacyl-[acyl-carrier protein] dehydratase / trans-2-decenoyl-[acyl-carrier protein] isomerase: BMG03_14870; 3-hydroxyacyl-[acyl-carrier-protein] dehydratase: BMG03_11315.
4) But-2-enoyl-[acyl-carrier protein] <=> Butyryl-[acp]. Butyryl-[acp] + NAD+ <=> But-2-enoyl-[acyl-carrier protein] + NADH + H+ (R04429, EC 1.3.1.9). Catalysed by enoyl-[acyl-carrier protein] reductase I: BMG03_14280, BMG03_14880. Alternatively: Butyryl-[acp] + NADP+ <=> But-2-enoyl-[acyl-carrier protein] + NADPH + H+ (R04430, EC 1.3.1.10). Catalysed by enoyl-[acyl-carrier protein] reductase I: BMG03_14280, BMG03_14880.
5) Butyryl-[acp] + Malonyl-[acyl-carrier protein] => 3-Oxohexanoyl-[acp]. Butyryl-[acp] + Malonyl-[acyl-carrier protein] <=> 3-Oxohexanoyl-[acp] + CO2 + Acyl-carrier protein (R04952, EC 2.3.1.179, 2.3.1.41). Catalysed by 3-oxoacyl-[acyl-carrier-protein] synthase I: BMG03_14875; 3-oxoacyl-[acyl-carrier-protein] synthase II: BMG03_12175.
6) 3-Oxohexanoyl-[acp] <=> (3R)-3-Hydroxyhexanoyl-[acyl-carrier protein]. (3R)-3-Hydroxyhexanoyl-[acyl-carrier protein] + NADP+ <=> 3-Oxohexanoyl-[acp] + NADPH + H+ (R04953, EC 1.1.1.100). Catalysed by 3-oxoacyl-[acyl-carrier protein] reductase: fabG, BMG03_09905, BMG03_12195, BMG03_12710, BMG03_15160.
7) (3R)-3-Hydroxyhexanoyl-[acyl-carrier protein] <=> trans-Hex-2-enoyl-[acp]. (3R)-3-Hydroxyhexanoyl-[acyl-carrier protein] <=> trans-Hex-2-enoyl-[acp] + H2O (R04954, EC 4.2.1.59). Catalysed by 3-hydroxyacyl-[acyl-carrier protein] dehydratase / trans-2-decenoyl-[acyl-carrier protein] isomerase: BMG03_14870; 3-hydroxyacyl-[acyl-carrier-protein] dehydratase: BMG03_11315.
8) trans-Hex-2-enoyl-[acp] <=> Hexanoyl-[acp]. Hexanoyl-[acp] + NAD+ <=> trans-Hex-2-enoyl-[acp] + NADH + H+ (R04955, EC 1.3.1.9). Catalysed by enoyl-[acyl-carrier protein] reductase I: BMG03_14280, BMG03_14880. Alternatively: Hexanoyl-[acp] + NADP+ <=> trans-Hex-2-enoyl-[acp] + NADPH + H+ (R04956, EC 1.3.1.10). Catalysed by enoyl-[acyl-carrier protein] reductase I: BMG03_14280, BMG03_14880.
9) Hexanoyl-[acp] + Malonyl-[acyl-carrier protein] => 3-Oxooctanoyl-[acp]. Hexanoyl-[acp] + Malonyl-[acyl-carrier protein] <=> 3-Oxooctanoyl-[acp] + CO2 + Acyl-carrier protein (R04957, EC 2.3.1.179, 2.3.1.41). Catalysed by 3-oxoacyl-[acyl-carrier-protein] synthase I: BMG03_14875; 3-oxoacyl-[acyl-carrier-protein] synthase II: BMG03_12175.
10) 3-Oxooctanoyl-[acp] <=> (3R)-3-Hydroxyoctanoyl-[acyl-carrier protein]. (3R)-3-Hydroxyoctanoyl-[acyl-carrier protein] + NADP+ <=> 3-Oxooctanoyl-[acp] + NADPH + H+ (R04536, EC 1.1.1.100). Catalysed by 3-oxoacyl-[acyl-carrier protein] reductase: fabG, BMG03_09905, BMG03_12195, BMG03_12710, BMG03_15160.
11) (3R)-3-Hydroxyoctanoyl-[acyl-carrier protein] <=> trans-Oct-2-enoyl-[acp]. (3R)-3-Hydroxyoctanoyl-[acyl-carrier protein] <=> trans-Oct-2-enoyl-[acp] + H2O (R04537, EC 4.2.1.59). Catalysed by 3-hydroxyacyl-[acyl-carrier protein] dehydratase / trans-2-decenoyl-[acyl-carrier protein] isomerase: BMG03_14870; 3-hydroxyacyl-[acyl-carrier-protein] dehydratase: BMG03_11315.
12) trans-Oct-2-enoyl-[acp] <=> Octanoyl-[acp]. Octanoyl-[acp] + NAD+ <=> trans-Oct-2-enoyl-[acp] + NADH + H+ (R04958, EC 1.3.1.9). Catalysed by enoyl-[acyl-carrier protein] reductase I: BMG03_14280, BMG03_14880. Alternatively: Octanoyl-[acp] + NADP+ <=> trans-Oct-2-enoyl-[acp] + NADPH + H+ (R04959, EC 1.3.1.10). Catalysed by enoyl-[acyl-carrier protein] reductase I: BMG03_14280, BMG03_14880.
13) Octanoyl-[acp] + Malonyl-[acyl-carrier protein] => 3-Oxodecanoyl-[acp]. Octanoyl-[acp] + Malonyl-[acyl-carrier protein] <=> 3-Oxodecanoyl-[acp] + CO2 + Acyl-carrier protein (R04960, EC 2.3.1.179, 2.3.1.41). Catalysed by 3-oxoacyl-[acyl-carrier-protein] synthase I: BMG03_14875; 3-oxoacyl-[acyl-carrier-protein] synthase II: BMG03_12175.
14) 3-Oxodecanoyl-[acp] <=> (3R)-3-Hydroxydecanoyl-[acyl-carrier protein]. (3R)-3-Hydroxydecanoyl-[acyl-carrier protein] + NADP+ <=> 3-Oxodecanoyl-[acp] + NADPH (R04534, EC 1.1.1.100). Catalysed by 3-oxoacyl-[acyl-carrier protein] reductase: fabG, BMG03_09905, BMG03_12195, BMG03_12710, BMG03_15160.
15) (3R)-3-Hydroxydecanoyl-[acyl-carrier protein] <=> trans-Dec-2-enoyl-[acp]. (3R)-3-Hydroxydecanoyl-[acyl-carrier protein] <=> trans-Dec-2-enoyl-[acp] + H2O (R04535, EC 4.2.1.59). Catalysed by 3-hydroxyacyl-[acyl-carrier protein] dehydratase / trans-2-decenoyl-[acyl-carrier protein] isomerase: BMG03_14870; 3-hydroxyacyl-[acyl-carrier-protein] dehydratase: BMG03_11315.
16) trans-Dec-2-enoyl-[acp] <=> Decanoyl-[acp]. Decanoyl-[acp] + NAD+ <=> trans-Dec-2-enoyl-[acp] + NADH + H+ (R04961, EC 1.3.1.9). Catalysed by enoyl-[acyl-carrier protein] reductase I: BMG03_14280, BMG03_14880. Alternatively: Decanoyl-[acp] + NADP+ <=> trans-Dec-2-enoyl-[acp] + NADPH + H+ (R04962, EC 1.3.1.10). Catalysed by enoyl-[acyl-carrier protein] reductase I: BMG03_14280, BMG03_14880.
17) Decanoyl-[acp] + Malonyl-[acyl-carrier protein] => 3-Oxododecanoyl-[acp]. Decanoyl-[acp] + Malonyl-[acyl-carrier protein] <=> 3-Oxododecanoyl-[acp] + CO2 + Acyl-carrier protein (R04963, EC 2.3.1.179, 2.3.1.41). Catalysed by 3-oxoacyl-[acyl-carrier-protein] synthase I: BMG03_14875; 3-oxoacyl-[acyl-carrier-protein] synthase II: BMG03_12175.
18) 3-Oxododecanoyl-[acp] <=> (3R)-3-Hydroxydodecanoyl-[acyl-carrier protein]. (3R)-3-Hydroxydodecanoyl-[acyl-carrier protein] + NADP+ <=> 3-Oxododecanoyl-[acp] + NADPH + H+ (R04964, EC 1.1.1.100). Catalysed by 3-oxoacyl-[acyl-carrier protein] reductase: fabG, BMG03_09905, BMG03_12195, BMG03_12710, BMG03_15160.
19) (3R)-3-Hydroxydodecanoyl-[acyl-carrier protein] <=> trans-Dodec-2-enoyl-[acp]. (3R)-3-Hydroxydodecanoyl-[acyl-carrier protein] <=> trans-Dodec-2-enoyl-[acp] + H2O (R04965, EC 4.2.1.59). Catalysed by 3-hydroxyacyl-[acyl-carrier protein] dehydratase / trans-2-decenoyl-[acyl-carrier protein] isomerase: BMG03_14870; 3-hydroxyacyl-[acyl-carrier-protein] dehydratase: BMG03_11315.
20) trans-Dodec-2-enoyl-[acp] <=> Dodecanoyl-[acyl-carrier protein]. Dodecanoyl-[acyl-carrier protein] + NAD+ <=> trans-Dodec-2-enoyl-[acp] + NADH + H+ (R04724, EC 1.3.1.9). Catalysed by enoyl-[acyl-carrier protein] reductase I: BMG03_14280, BMG03_14880. Alternatively: Dodecanoyl-[acyl-carrier protein] + NADP+ <=> trans-Dodec-2-enoyl-[acp] + NADPH + H+ (R04725, EC 1.3.1.10). Catalysed by enoyl-[acyl-carrier protein] reductase I: BMG03_14280, BMG03_14880.
21) Dodecanoyl-[acyl-carrier protein] + Malonyl-[acyl-carrier protein] => 3-Oxotetradecanoyl-[acp]. Dodecanoyl-[acyl-carrier protein] + Malonyl-[acyl-carrier protein] <=> 3-Oxotetradecanoyl-[acp] + CO2 + Acyl-carrier protein (R04726, EC 2.3.1.179, 2.3.1.41). Catalysed by 3-oxoacyl-[acyl-carrier-protein] synthase I: BMG03_14875; 3-oxoacyl-[acyl-carrier-protein] synthase II: BMG03_12175.
22) 3-Oxotetradecanoyl-[acp] <=> (3R)-3-Hydroxytetradecanoyl-[acyl-carrier protein]. (3R)-3-Hydroxytetradecanoyl-[acyl-carrier protein] + NADP+ <=> 3-Oxotetradecanoyl-[acp] + NADPH + H+ (R04566, EC 1.1.1.100). Catalysed by 3-oxoacyl-[acyl-carrier protein] reductase: fabG, BMG03_09905, BMG03_12195, BMG03_12710, BMG03_15160.
23) (3R)-3-Hydroxytetradecanoyl-[acyl-carrier protein] <=> trans-Tetradec-2-enoyl-[acp]. (3R)-3-Hydroxytetradecanoyl-[acyl-carrier protein] <=> trans-Tetradec-2-enoyl-[acp] + H2O (R04568, EC 4.2.1.59). Catalysed by 3-hydroxyacyl-[acyl-carrier protein] dehydratase / trans-2-decenoyl-[acyl-carrier protein] isomerase: BMG03_14870; 3-hydroxyacyl-[acyl-carrier-protein] dehydratase: BMG03_11315.
24) trans-Tetradec-2-enoyl-[acp] <=> Tetradecanoyl-[acp]. Tetradecanoyl-[acp] + NAD+ <=> trans-Tetradec-2-enoyl-[acp] + NADH + H+ (R04966, EC 1.3.1.9). Catalysed by enoyl-[acyl-carrier protein] reductase I: BMG03_14280, BMG03_14880. Alternatively: Tetradecanoyl-[acp] + NADP+ <=> trans-Tetradec-2-enoyl-[acp] + NADPH + H+ (R04967, EC 1.3.1.10). Catalysed by enoyl-[acyl-carrier protein] reductase I: BMG03_14280, BMG03_14880.
25) Tetradecanoyl-[acp] + Malonyl-[acyl-carrier protein] => 3-Oxohexadecanoyl-[acp]. Tetradecanoyl-[acp] + Malonyl-[acyl-carrier protein] <=> 3-Oxohexadecanoyl-[acp] + CO2 + Acyl-carrier protein (R04968, EC 2.3.1.179, 2.3.1.41). Catalysed by 3-oxoacyl-[acyl-carrier-protein] synthase I: BMG03_14875; 3-oxoacyl-[acyl-carrier-protein] synthase II: BMG03_12175.
26) 3-Oxohexadecanoyl-[acp] <=> (3R)-3-Hydroxypalmitoyl-[acyl-carrier protein]. (3R)-3-Hydroxypalmitoyl-[acyl-carrier protein] + NADP+ <=> 3-Oxohexadecanoyl-[acp] + NADPH + H+ (R04543, EC 1.1.1.100). Catalysed by 3-oxoacyl-[acyl-carrier protein] reductase: fabG, BMG03_09905, BMG03_12195, BMG03_12710, BMG03_15160.
27) (3R)-3-Hydroxypalmitoyl-[acyl-carrier protein] <=> trans-Hexadec-2-enoyl-[acp]. (3R)-3-Hydroxypalmitoyl-[acyl-carrier protein] <=> trans-Hexadec-2-enoyl-[acp] + H2O (R04544, EC 4.2.1.59). Catalysed by 3-hydroxyacyl-[acyl-carrier protein] dehydratase / trans-2-decenoyl-[acyl-carrier protein] isomerase: BMG03_14870; 3-hydroxyacyl-[acyl-carrier-protein] dehydratase: BMG03_11315.
28) trans-Hexadec-2-enoyl-[acp] <=> Hexadecanoyl-[acp]. Hexadecanoyl-[acp] + NAD+ <=> trans-Hexadec-2-enoyl-[acp] + NADH + H+ (R04969, EC 1.3.1.9). Catalysed by enoyl-[acyl-carrier protein] reductase I: BMG03_14280, BMG03_14880. Alternatively: Hexadecanoyl-[acp] + NADP+ <=> trans-Hexadec-2-enoyl-[acp] + NADPH + H+ (R04970, EC 1.3.1.10). Catalysed by enoyl-[acyl-carrier protein] reductase I: BMG03_14280, BMG03_14880.

Fatty acid biosynthesis, initiation (module M00082, complete in this genome)
1) Acetyl-CoA <=> Malonyl-CoA. ATP + Acetyl-CoA + HCO3- <=> ADP + Orthophosphate + Malonyl-CoA (R00742, EC 6.4.1.2). Catalysed by acetyl-CoA carboxylase, biotin carboxylase subunit: BMG03_07650, BMG03_12640; acetyl-CoA carboxylase carboxyl transferase subunit alpha: BMG03_17140; acetyl-CoA carboxylase carboxyl transferase subunit beta: BMG03_01270; acetyl-CoA carboxylase biotin carboxyl carrier protein: BMG03_07655, BMG03_12645.
2) Malonyl-CoA => Malonyl-[acyl-carrier protein]. Malonyl-CoA + Acyl-carrier protein <=> CoA + Malonyl-[acyl-carrier protein] (R01626, EC 2.3.1.39). Catalysed by [acyl-carrier-protein] S-malonyltransferase: BMG03_12200.
3) From the substrate of step 1: Acetyl-CoA => Acetyl-[acyl-carrier protein]. Reaction R01624. No gene is listed for this step.
4) Acetyl-[acyl-carrier protein] + Malonyl-[acyl-carrier protein] => Acetoacetyl-[acp]. Reaction R04355 (BMG03_14875, BMG03_12175), as in step 1 of module M00083.
- Alternative to steps 3-4: Acetyl-CoA + Malonyl-[acyl-carrier protein] => Acetoacetyl-[acp]. Acetyl-CoA + Malonyl-[acyl-carrier protein] <=> Acetoacetyl-[acp] + CoA + CO2 (R10707, EC 2.3.1.180). Catalysed by 3-oxoacyl-[acyl-carrier-protein] synthase III: BMG03_13365.

Further reactions
- Hexadecanoic acid => Palmitoyl-CoA. ATP + Hexadecanoic acid + CoA <=> AMP + Palmitoyl-CoA + Diphosphate (R01280, EC 6.2.1.3). Catalysed by long-chain-fatty-acid---CoA ligase: BMG03_00420.
- Acyl-[acyl-carrier protein] + Malonyl-[acyl-carrier protein] => 3-Oxoacyl-[acyl-carrier protein]. Acyl-[acyl-carrier protein] + Malonyl-[acyl-carrier protein] <=> 3-Oxoacyl-[acyl-carrier protein] + CO2 + Acyl-carrier protein (R02768, EC 2.3.1.179, 2.3.1.41). Catalysed by 3-oxoacyl-[acyl-carrier-protein] synthase I: BMG03_14875; 3-oxoacyl-[acyl-carrier-protein] synthase II: BMG03_12175.
- 3-Oxoacyl-[acyl-carrier protein] <=> (3R)-3-Hydroxyacyl-[acyl-carrier protein]. (3R)-3-Hydroxyacyl-[acyl-carrier protein] + NADP+ <=> 3-Oxoacyl-[acyl-carrier protein] + NADPH + H+ (R02767, EC 1.1.1.100). Catalysed by 3-oxoacyl-[acyl-carrier protein] reductase: fabG, BMG03_09905, BMG03_12195, BMG03_12710, BMG03_15160.
- (3R)-3-Hydroxyacyl-[acyl-carrier protein] <=> trans-2,3-Dehydroacyl-[acyl-carrier protein]. (3R)-3-Hydroxyacyl-[acyl-carrier protein] <=> trans-2,3-Dehydroacyl-[acyl-carrier protein] + H2O (R10208, EC 4.2.1.59). Catalysed by 3-hydroxyacyl-[acyl-carrier protein] dehydratase / trans-2-decenoyl-[acyl-carrier protein] isomerase: BMG03_14870; 3-hydroxyacyl-[acyl-carrier-protein] dehydratase: BMG03_11315.
- trans-2,3-Dehydroacyl-[acyl-carrier protein] <=> Acyl-[acyl-carrier protein]. Acyl-[acyl-carrier protein] + NAD+ <=> trans-2,3-Dehydroacyl-[acyl-carrier protein] + NADH + H+ (R01403, EC 1.3.1.9). Catalysed by enoyl-[acyl-carrier protein] reductase I: BMG03_14280, BMG03_14880.
- trans-2,3-Dehydroacyl-[acyl-carrier protein] <=> Acyl-[acyl-carrier protein]. Acyl-[acyl-carrier protein] + NADP+ <=> trans-2,3-Dehydroacyl-[acyl-carrier protein] + NADPH + H+ (R01404, EC 1.3.1.10). Catalysed by enoyl-[acyl-carrier protein] reductase I: BMG03_14280, BMG03_14880.
- Hexadecanoyl-[acp] + Malonyl-[acyl-carrier protein] => 3-Oxostearoyl-[acp]. Hexadecanoyl-[acp] + Malonyl-[acyl-carrier protein] <=> 3-Oxostearoyl-[acp] + Acyl-carrier protein + CO2 (R07762, EC 2.3.1.179, 2.3.1.41). Catalysed by 3-oxoacyl-[acyl-carrier-protein] synthase I: BMG03_14875; 3-oxoacyl-[acyl-carrier-protein] synthase II: BMG03_12175.
- 3-Oxostearoyl-[acp] <=> (3R)-3-Hydroxyoctadecanoyl-[acyl-carrier protein]. 3-Oxostearoyl-[acp] + NADPH + H+ <=> (3R)-3-Hydroxyoctadecanoyl-[acyl-carrier protein] + NADP+ (R07763, EC 1.1.1.100). Catalysed by 3-oxoacyl-[acyl-carrier protein] reductase: fabG, BMG03_09905, BMG03_12195, BMG03_12710, BMG03_15160.
- (3R)-3-Hydroxyoctadecanoyl-[acyl-carrier protein] <=> (2E)-Octadecenoyl-[acp]. (3R)-3-Hydroxyoctadecanoyl-[acyl-carrier protein] <=> (2E)-Octadecenoyl-[acp] + H2O (R07764, EC 2.3.1.-, 4.2.1.-). Catalysed by 3-hydroxyacyl-[acyl-carrier-protein] dehydratase: BMG03_11315.
- (2E)-Octadecenoyl-[acp] <=> Octadecanoyl-[acyl-carrier protein]. (2E)-Octadecenoyl-[acp] + NADH + H+ <=> Octadecanoyl-[acyl-carrier protein] + NAD+ (R07765, EC 1.3.1.9). Catalysed by enoyl-[acyl-carrier protein] reductase I: BMG03_14280, BMG03_14880.
- trans-Dec-2-enoyl-[acp] <=> cis-Dec-3-enoyl-[acp] (R07639, EC 5.3.3.14). Catalysed by 3-hydroxyacyl-[acyl-carrier protein] dehydratase / trans-2-decenoyl-[acyl-carrier protein] isomerase: BMG03_14870.
- Long-chain fatty acid => Long-chain acyl-CoA. ATP + Long-chain fatty acid + CoA <=> AMP + Diphosphate + Long-chain acyl-CoA (R00390, EC 6.2.1.3). Catalysed by long-chain-fatty-acid---CoA ligase: BMG03_00420.

Other genes on the map
- BMG03_09095: phosphopantetheine-binding protein [K02078]
- BMG03_09520: phosphopantetheine-binding protein [K02078]
- BMG03_12190: acyl carrier protein [K02078]

Modules complete in this genome
- beta-Oxidation, acyl-CoA synthesis (M00086)
- Fatty acid biosynthesis, initiation (M00082)
- Fatty acid biosynthesis, elongation (M00083)
